Asparagine biosynthesis

Organism: Arabidopsis halleri
Source: Plant Reactome R-AHA-1119553; GO: obsolete L-asparagine biosynthetic process from oxaloacetate (GO:0019266)

Inferred computationally, by protein orthology, from the curated rice pathway; names of forms and residue numbers follow that pathway's proteins.

Part of: Amino acid biosynthesis

Steps (the source gives no order):

Step 1: Conversion of L-Glu to L-Asp
Reaction: L-Glu + OA -> L-Asp + 2OG
Location: plastid stroma
Enzyme or catalyst: aspartate aminotransferase, L-aspartate:2-oxoglutarate transaminase activity (EC 2.6.1.1)
Where:
  L-Glu = L-glutamate(1-)
  OA = oxaloacetate(2-)
  L-Asp = L-aspartate(1-)
  2OG = 2-oxoglutarate(2-)
  aspartate aminotransferase = any of g12125, g25750, g00775, g21669
Follows, from another pathway: Asparaginase (in Asparagine degradation I)

Step 2: Formation of L-Asn catalyzed by asparagine synthase
Reaction: L-Gln + L-Asp + ATP + H2O -> PPi + L-Glu + L-Asn + AMP
Location: cytosol
Enzyme or catalyst: Homologues of asparagine synthetase, asparagine synthase (glutamine-hydrolyzing) activity (EC 6.3.5.4)
Where:
  L-Gln = L-glutamine zwitterion
  L-Asn = L-asparagine zwitterion
  Homologues of asparagine synthetase = any of g10488, g07466
Follows, from another pathway: Aspartate aminotransferase (in Aspartate biosynthesis I)

Step 3: Formation of L-Asn catalyzed by aspartate-ammonia ligase
Reaction: L-Asp + NH3 + ATP -> PPi + L-Asn + AMP
Location: cytosol
Enzyme or catalyst: Homologues of asparagine synthetase, aspartate-ammonia ligase activity (EC 6.3.1.1)

Genes (6): g00775, g07466, g10488, g12125, g21669, g25750